RNA processing > pre-mRNA splicing > spliceosome-associated non-snRNP factor activities > splicing factor (NSR)
Oryza brachyantha, MapMan bin assignment (PLAZA 5.0)

Identifier: 16.2.6.6
Parent bin: RNA processing > pre-mRNA splicing > spliceosome-associated non-snRNP factor activities

Genes assigned to this bin (4):
LOC102707521, LOC102719305, OB06G11590, OB08G29360
